# Biosynthesis of various other secondary metabolites - Bosea vaviloviae
KEGG pathway bvv00997
Organism: Bosea vaviloviae (Prokaryotes > Bacteria > Alphaproteobacteria > Allobosea)
Projected from a reference pathway through KEGG orthologs, so not all of it need apply to this organism.
Class: Metabolism > Biosynthesis of other secondary metabolites

[Reactions]
  L-Lysine => N6-Hydroxy-L-lysine. L-Lysine + Oxygen + NADPH + H+ <=> N6-Hydroxy-L-lysine + NADP+ + H2O (R00448, EC 1.14.13.59). Catalysed by lysine N6-hydroxylase: BHK69_19665.
  N6-Hydroxy-L-lysine => N6-Acetyl-N6-hydroxy-L-lysine. Acetyl-CoA + N6-Hydroxy-L-lysine <=> CoA + N6-Acetyl-N6-hydroxy-L-lysine (R03168, EC 2.3.1.102). Catalysed by acetyl CoA:N6-hydroxylysine acetyl transferase: BHK69_19675.
  N6-Acetyl-N6-hydroxy-L-lysine => N2-Citryl-N6-acetyl-N6-hydroxy-L-lysine. Citrate + N6-Acetyl-N6-hydroxy-L-lysine + ATP <=> N2-Citryl-N6-acetyl-N6-hydroxy-L-lysine + AMP + Diphosphate (R10090, EC 6.3.2.38). Catalysed by N2-citryl-N6-acetyl-N6-hydroxylysine synthase: BHK69_19680.
  N2-Citryl-N6-acetyl-N6-hydroxy-L-lysine => Aerobactin. N2-Citryl-N6-acetyl-N6-hydroxy-L-lysine + N6-Acetyl-N6-hydroxy-L-lysine + ATP <=> Aerobactin + AMP + Diphosphate (R10091, EC 6.3.2.39). Catalysed by aerobactin synthase: BHK69_19670.
